Organism: Spirosoma fluviale. Proteins placed by automatic annotation (unreviewed entries).

Other members. Genes: efp (SAMN06269250_5627, A0A286GPB5)

Pathway: polypeptide chain elongation (protein biosynthesis) in Spirosoma fluviale.
